# Chagas disease - Macaca mulatta (rhesus monkey)
KEGG pathway mcc05142
Organism: Macaca mulatta (rhesus monkey) (Eukaryotes > Animals > Mammals > Primates)
Genes are placed on KEGG's reference pathway by orthology. The organism may not use every step.
Class: Human Diseases > Infectious disease: parasitic

Trypanosoma cruzi is an intracellular protozoan parasite that causes Chagas disease, also called American trypanosomiasis. The parasite life cycle involves hematophagous reduviid bugs as vectors. Once parasites enter the host body, they invade diverse host cells including cardiomyocytes. Establishment of infection depends on various parasite molecules such as cruzipain, oligopeptidase B, and trans-sialidase that activate Ca2+ signaling. Internalized parasites escape from the parasitophorous vacuole using secreted pore-forming TcTOX molecule and replicate in the cytosol. Multiplied parasites eventually lyse infected host cells and are released in the circulation. During these events, the parasites manipulate host innate immunity and elicit cardiomyocyte hypertrophy. T lymphocyte responses are also disturbed.

## Interactions and regulation (reference wiring, genes placed by orthology)
TLR4 indirectly activates TICAM1.
TICAM1 indirectly induces expression of IFNB1, CCL5 and CCL2.
IFNG activates IFNGR1/IFNGR2.
IFNGR1/IFNGR2 indirectly activates NOS2/114673005 [NOS2].
TNF activates TNFRSF1A.
TNFRSF1A indirectly activates NOS2/114673005 [NOS2].
The complex of TLR6 + TLR2 activates MYD88.
MYD88 activates IRAK1/IRAK4.
MYD88 indirectly activates NOS2/114673005 [NOS2].
IRAK1/IRAK4 activates TRAF6.
TRAF6 indirectly activates MAP2K4 and IKBKG/CHUK/IKBKB.
TRAF6 indirectly activates MAPK1/MAPK3 and MAPK12 group (MAPK12, MAPK11, MAPK14, MAPK13) by phosphorylation.
MAP2K4 activates MAPK10/MAPK8/MAPK9 by phosphorylation.
MAPK10/MAPK8/MAPK9 activates FOS/JUN by phosphorylation.
FOS/JUN induces expression of IFNB1, CCL5, CCL2, TNF, IL12A/IL12B, IL6, CXCL8 and CCL3 group (CCL3, 100423954 [CCL3], 100426537 [CCL3], 114673087 [CCL3]).
MAPK12 group activates FOS/JUN.
MAPK12 group indirectly activates PPP2R1B group (PPP2R1B, PPP2R1A, PPP2R2D, PPP2R2B, PPP2R2C, PPP2R2A, PPP2CB, PPP2CA).
PPP2R1B group inhibits IRAK1/IRAK4 by dephosphorylation.
MAPK1/MAPK3 activates FOS/JUN.
IKBKG/CHUK/IKBKB phosphorylates NFKBIA.
NFKBIA dissociates from NFKB1/RELA.
NFKB1/RELA activates PPP2R1B group.
NFKB1/RELA induces expression of IL1B.
TLR9 activates MYD88.
CALR inhibits C1QA/C1QB/C1QC.
IL10 indirectly inhibits NOS2/114673005 [NOS2].
TGFB1/TGFB2/TGFB3 indirectly inhibits NOS2/114673005 [NOS2].
ACE inhibits KNG1.
KNG1 activates BDKRB2.
BDKRB2 activates GNAQ group (GNAQ, GNA11, GNA14, GNA15).
GNAQ group indirectly activates PLCB2 group (PLCB2, PLCB3, PLCB1, PLCB4).
GNAI3 group (GNAI3, GNAI2, GNAI1, GNAO1) indirectly activates PLCB2 group.
GNAL/100424899 [GNAS]/694289 [GNAS] indirectly activates ADCY1.
PIK3R1 group (PIK3R1, PIK3R3, PIK3R2, PIK3CA, PIK3CD, PIK3CB) activates AKT1/AKT2/AKT3 via Phosphatidylinositol-3,4,5-trisphosphate.
FASLG activates FAS.
FAS activates FADD.
FADD activates CASP8.
FADD binds CFLAR.
CFLAR inhibits CASP8.
TNFRSF1A indirectly activates FADD.
The complex of TGFBR1 + TGFBR2/114675335 [TGFBR2] activates SMAD2 by phosphorylation.
SMAD2 induces expression of SERPINE1.
FAS indirectly activates CASP8.
CASP8 indirectly activates NFKBIA.
NFKB1/RELA induces expression of IL2.
The complex of 710149 [TRAV] group (710149 [TRAV], 696306 [TRBV], 697904 [TRBV], 698785 [TRBV], 703029 [TRBV]) + CD3D group (CD3D, CD3E, CD3G, CD247) indirectly activates CASP8.

## Genes
IFNGR1 (100423877): interferon gamma receptor 1 precursor [K05132]
100423954: C-C motif chemokine 3-like 1 [K05408]
100424899: neuroendocrine secretory protein 55 [K04632]
100426537: C-C motif chemokine 3-like [K05408]
ACE (100428661): angiotensin-converting enzyme isoform X1 [K01283; EC 3.4.15.1]
TGFB1 (106992315): transforming growth factor beta-1 proprotein isoform X2 [K13375]
114673005: LOW QUALITY PROTEIN: nitric oxide synthase, inducible-like [K13241; EC 1.14.13.39]
114673087: C-C motif chemokine 3-like 1 [K05408]
GNAL (114673806): guanine nucleotide-binding protein G(olf) subunit alpha isoform X1 [K04633]
114675335: LOW QUALITY PROTEIN: TGF-beta receptor type-2-like [K04388; EC 2.7.11.30]
CCL2 (574138): C-C motif chemokine 2 precursor [K14624]
FASLG (574159): tumor necrosis factor ligand superfamily member 6 [K04389]
CCL5 (574178): C-C motif chemokine 5 precursor [K12499]
CFLAR (574234): CASP8 and FADD-like apoptosis regulator isoform X1 [K04724]
IFNG (574282): interferon gamma precursor [K04687]
TLR2 (574290): toll-like receptor 2 precursor [K10159]
TICAM1 (574294): TIR domain-containing adapter molecule 1 [K05842]
FAS (574332): tumor necrosis factor receptor superfamily member 6 precursor [K04390]
TLR6 (574342): toll-like receptor 6 [K10169]
TLR4 (574360): toll-like receptor 4 precursor [K10160]
GNAO1 (574394): guanine nucleotide-binding protein G(o) subunit alpha [K04534]
TLR9 (574395): toll-like receptor 9 precursor [K10161]
CXCL8 (613028): interleukin-8 precursor [K10030]
CCL3 (619514): C-C motif chemokine 3 precursor [K05408]
694289: guanine nucleotide-binding protein G(s) subunit alpha isoforms XLas isoform X2 [K04632]
IL12B (694747): interleukin-12 subunit beta precursor [K05425]
IL10 (694931): interleukin-10 precursor [K05443]
PPP2CB (695118): serine/threonine-protein phosphatase 2A catalytic subunit beta isoform [K04382; EC 3.1.3.16]
NFKBIA (695335): NF-kappa-B inhibitor alpha [K04734]
696306: T-cell receptor beta chain V region [K10785]
MYD88 (696494): myeloid differentiation primary response protein MyD88 [K04729]
ADCY1 (697230): adenylate cyclase type 1 isoform X1 [K08041; EC 4.6.1.1]
SMAD2 (697581): mothers against decapentaplegic homolog 2 [K04500]
AKT1 (697747): RAC-alpha serine/threonine-protein kinase [K04456; EC 2.7.11.1]
CD247 (697814): T-cell surface glycoprotein CD3 zeta chain precursor [K06453]
697904: T-cell receptor beta chain V region [K10785]
MAPK1 (698569): mitogen-activated protein kinase 1 [K04371; EC 2.7.11.24]
698785: T-cell receptor beta chain V region [K10785]
PIK3R1 (698996): phosphatidylinositol 3-kinase regulatory subunit alpha [K02649]
GNAI3 (699310): guanine nucleotide-binding protein G(k) subunit alpha [K04630]
CD3E (699467): T-cell surface glycoprotein CD3 epsilon chain isoform X1 [K06451]
IFNGR2 (699489): interferon gamma receptor 2 [K05133]
PPP2R2D (699520): serine/threonine-protein phosphatase 2A 55 kDa regulatory subunit B delta isoform isoform X1 [K04354]
CD3D (699582): T-cell surface glycoprotein CD3 delta chain isoform X1 [K06450]
MAPK10 (699736): mitogen-activated protein kinase 10 isoform 1 [K04440; EC 2.7.11.24]
IRAK1 (699919): interleukin-1 receptor-associated kinase 1 [K04730; EC 2.7.11.1]
IRAK4 (700568): interleukin-1 receptor-associated kinase 4 [K04733; EC 2.7.11.1]
AKT2 (700591): RAC-beta serine/threonine-protein kinase [K04456; EC 2.7.11.1]
IKBKG (701237): NF-kappa-B essential modulator isoform X1 [K07210]
PLCB2 (701951): 1-phosphatidylinositol 4,5-bisphosphate phosphodiesterase beta-2 [K05858; EC 3.1.4.11]
FOS (702077): proto-oncogene c-Fos [K04379]
CASP8 (702781): caspase-8 isoform X1 [K04398; EC 3.4.22.61]
703029: T-cell receptor beta chain V region [K10785]
TGFBR2 (703088): TGF-beta receptor type-2 precursor [K04388; EC 2.7.11.30]
IL12A (703205): interleukin-12 subunit alpha [K05406]
TGFB3 (703239): transforming growth factor beta-3 precursor [K13377]
C3 (703613): complement C3 [K03990]
BDKRB2 (703698): B2 bradykinin receptor [K03916]
GNAI2 (703780): guanine nucleotide-binding protein G(i) subunit alpha-2 [K04630]
IKBKB (704683): inhibitor of nuclear factor kappa-B kinase subunit beta [K07209; EC 2.7.11.10]
IL1B (704701): interleukin-1 beta precursor [K04519]
CD3G (705270): T-cell surface glycoprotein CD3 gamma chain precursor [K06452]
GNA14 (705448): guanine nucleotide-binding protein subunit alpha-14 [K04636]
GNAQ (705680): guanine nucleotide-binding protein G(q) subunit alpha [K04634]
IL6 (705819): interleukin-6 precursor [K05405]
NOS2 (706921): nitric oxide synthase, inducible [K13241; EC 1.14.13.39]
PPP2R2B (706988): serine/threonine-protein phosphatase 2A 55 kDa regulatory subunit B beta isoform isoform X1 [K04354]
PIK3R3 (707310): phosphatidylinositol 3-kinase regulatory subunit gamma [K02649]
KNG1 (707466): kininogen-1 [K03898]
TGFB2 (707540): transforming growth factor beta-2 precursor [K13376]
IL2 (708017): interleukin-2 precursor [K05429]
C1QA (708477): complement C1q subcomponent subunit A [K03986]
C1QC (708589): complement C1q subcomponent subunit C precursor [K03988]
FADD (708606): FAS-associated death domain protein [K02373]
MAPK3 (708938): mitogen-activated protein kinase 3 isoform X1 [K04371; EC 2.7.11.24]
GNAI1 (708940): guanine nucleotide-binding protein G(i) subunit alpha-1 isoform X1 [K04630]
CHUK (709511): inhibitor of nuclear factor kappa-B kinase subunit alpha isoform X3 [K04467; EC 2.7.11.10]
PIK3CA (709959): phosphatidylinositol 4,5-bisphosphate 3-kinase catalytic subunit alpha isoform [K00922; EC 2.7.1.153]
710149: T cell receptor alpha chain V region [K10784]
NFKB1 (710324): nuclear factor NF-kappa-B p105 subunit [K02580]
PPP2CA (710326): serine/threonine-protein phosphatase 2A catalytic subunit alpha isoform isoform X1 [K04382; EC 3.1.3.16]
PPP2R1B (710387): serine/threonine-protein phosphatase 2A 65 kDa regulatory subunit A beta isoform isoform X1 [K03456]
PIK3CD (710552): phosphatidylinositol 4,5-bisphosphate 3-kinase catalytic subunit delta isoform isoform X1 [K00922; EC 2.7.1.153]
PPP2R2C (711023): protein phosphatase 2, regulatory subunit B, gamma [K04354]
MAPK8 (711115): mitogen-activated protein kinase 8 isoform X1 [K04440; EC 2.7.11.24]
IFNB1 (711414): interferon beta precursor [K05415]
PPP2R2A (711920): serine/threonine-protein phosphatase 2A 55 kDa regulatory subunit B alpha isoform isoform X1 [K04354]
SERPINE1 (713883): plasminogen activator inhibitor 1 [K03982]
AKT3 (714717): RAC-gamma serine/threonine-protein kinase [K04456; EC 2.7.11.1]
TGFBR1 (714952): TGF-beta receptor type-1 isoform X2 [K04674; EC 2.7.11.30]
TNF (715467): tumor necrosis factor [K03156]
MAPK12 (715745): mitogen-activated protein kinase 12 isoform X1 [K04441; EC 2.7.11.24]
MAPK9 (715782): mitogen-activated protein kinase 9 isoform X2 [K04440; EC 2.7.11.24]
MAPK11 (715794): mitogen-activated protein kinase 11 [K04441; EC 2.7.11.24]
RELA (715919): transcription factor p65 isoform X1 [K04735]
PIK3CB (716098): phosphatidylinositol 4,5-bisphosphate 3-kinase catalytic subunit beta isoform isoform X1 [K00922; EC 2.7.1.153]
JUN (716452): transcription factor AP-1 [K04448]
TRAF6 (716907): TNF receptor-associated factor 6 [K03175; EC 2.3.2.27]
CALR (716910): calreticulin precursor [K08057]
PLCB3 (717764): 1-phosphatidylinositol 4,5-bisphosphate phosphodiesterase beta-3 [K05858; EC 3.1.4.11]
MAP2K4 (718155): dual specificity mitogen-activated protein kinase kinase 4 isoform X1 [K04430; EC 2.7.12.2]
C1QB (718307): complement C1q subcomponent subunit B [K03987]
PLCB1 (718387): 1-phosphatidylinositol 4,5-bisphosphate phosphodiesterase beta-1 [K05858; EC 3.1.4.11]
PLCB4 (718418): 1-phosphatidylinositol 4,5-bisphosphate phosphodiesterase beta-4 isoform X3 [K05858; EC 3.1.4.11]
MAPK14 (718976): mitogen-activated protein kinase 14 isoform X1 [K04441; EC 2.7.11.24]
MAPK13 (719085): mitogen-activated protein kinase 13 isoform X1 [K04441; EC 2.7.11.24]
PIK3R2 (719367): phosphatidylinositol 3-kinase regulatory subunit beta [K02649]
PPP2R1A (719929): serine/threonine-protein phosphatase 2A 65 kDa regulatory subunit A alpha isoform [K03456]
GNA11 (721649): guanine nucleotide-binding protein subunit alpha-11 [K04635]
GNA15 (721669): guanine nucleotide-binding protein subunit alpha-15 [K04637]
TNFRSF1A (722033): tumor necrosis factor receptor superfamily member 1A [K03158]

## Compounds on the reference map, across all species
L-Arginine; Calcium cation; Nitric oxide; 3',5'-Cyclic AMP; D-myo-Inositol 1,4,5-trisphosphate; Phosphatidylinositol-3,4,5-trisphosphate

## Diseases
Chagas disease (H00358)

## Related pathways
Arginine and proline metabolism; Calcium signaling pathway; Phosphatidylinositol signaling system; Apoptosis; TGF-beta signaling pathway; Complement and coagulation cascades; Toll-like receptor signaling pathway; Leukocyte transendothelial migration

## References
Bogdan C and Rollinghoff M. How do protozoan parasites survive inside macrophages? Parasitol Today 15:22-8 (1999) doi:10.1016/S0169-4758(98)01362-3
Gazzinelli RT and Denkers EY. Protozoan encounters with Toll-like receptor signalling pathways: implications for host parasitism. Nat Rev Immunol 6:895-906 (2006) doi:10.1038/nri1978
Norris KA et al. Characterization of a Trypanosoma cruzi C3 binding protein with functional and genetic similarities to the human complement regulatory protein, decay-accelerating factor. J Immunol 147:2240-7 (1991) PMID:1717552
Aguilar L et al. F(ab')2 antibody fragments against Trypanosoma cruzi calreticulin inhibit its interaction with the first component of human complement. Biol Res 38:187-95 (2005) doi:10.4067/S0716-97602005000200008
Campos MA and Gazzinelli RT. Trypanosoma cruzi and its components as exogenous mediators of inflammation recognized through Toll-like receptors. Mediators Inflamm 13:139-43 (2004) doi:10.1080/09511920410001713565
Burleigh BA and Woolsey AM. Cell signalling and Trypanosoma cruzi invasion. Cell Microbiol 4:701-11 (2002) doi:10.1046/j.1462-5822.2002.00226.x
Tarleton RL. Immune system recognition of Trypanosoma cruzi. Curr Opin Immunol 19:430-4 (2007) doi:10.1016/j.coi.2007.06.003
Andrade LO and Andrews NW. The Trypanosoma cruzi-host-cell interplay: location, invasion, retention. Nat Rev Microbiol 3:819-23 (2005) doi:10.1038/nrmicro1249
Tan H and Andrews NW. Don't bother to knock--the cell invasion strategy of Trypanosoma cruzi. Trends Parasitol 18:427-8 (2002) doi:10.1016/S1471-4922(02)02368-1
Burleigh BA and Andrews NW. Signaling and host cell invasion by Trypanosoma cruzi. Curr Opin Microbiol 1:461-5 (1998) doi:10.1016/S1369-5274(98)80066-0
Stempin C et al. Alternative activation and increase of Trypanosoma cruzi survival in murine macrophages stimulated by cruzipain, a parasite antigen. J Leukoc Biol 72:727-34 (2002) doi:10.1189/jlb.72.4.727
Burleigh BA. Host cell signaling and Trypanosoma cruzi invasion: do all roads lead to lysosomes? Sci STKE 2005:pe36 (2005) doi:10.1126/stke.2932005pe36
Gazzinelli RT et al. The microbicidal activity of interferon-gamma-treated macrophages against Trypanosoma cruzi involves an L-arginine-dependent, nitrogen oxide-mediated mechanism inhibitable by interleukin-10 and transforming growth factor-beta. Eur J Immunol 22:2501-6 (1992) PMID:1396957
Andrews NW et al. A T. cruzi-secreted protein immunologically related to the complement component C9: evidence for membrane pore-forming activity at low pH. Cell 61:1277-87 (1990) PMID:2194668
Freire-de-Lima CG et al. Proapoptotic activity of a Trypanosoma cruzi ceramide-containing glycolipid turned on in host macrophages by IFN-gamma. J Immunol 161:4909-16 (1998) PMID:9794425
Hashimoto M et al. Trypanosoma cruzi posttranscriptionally up-regulates and exploits cellular FLIP for inhibition of death-inducing signal. Mol Biol Cell 16:3521-8 (2005) doi:10.1091/mbc.E04-12-1051
Ropert C et al. Inhibition of a p38/stress-activated protein kinase-2-dependent phosphatase restores function of IL-1 receptor-associate kinase-1 and reverses Toll-like receptor 2- and 4-dependent tolerance of macrophages. J Immunol 171:1456-65 (2003) doi:10.4049/jimmunol.171.3.1456
Ouaissi A et al. The Trypanosoma cruzi Tc52-released protein induces human dendritic cell maturation, signals via Toll-like receptor 2, and confers protection against lethal infection. J Immunol 168:6366-74 (2002) doi:10.4049/jimmunol.168.12.6366
Teixeira MM et al. Chemokines, inflammation and Trypanosoma cruzi infection. Trends Parasitol 18:262-5 (2002) doi:10.1016/S1471-4922(02)02283-3
Camargo MM et al. Glycosylphosphatidylinositol-anchored mucin-like glycoproteins isolated from Trypanosoma cruzi trypomastigotes initiate the synthesis of proinflammatory cytokines by macrophages. J Immunol 158:5890-901 (1997) PMID:9190942
